Pathway: altered scatter factor/hepatocyte growth factor signaling pathway
Species: Rattus rattus
Database: Rat Genome Database Pathway Ontology annotations
Description: A scatter factor/hepatocyte growth factor signaling pathway that deviates from what its normal course should be. Aberrant Hgf signaling via Met receptor has been implicated in numerous forms of cancer.
Identifier: PW:0000623
Parent terms: is a altered growth factor signaling pathway; is a scatter factor/hepatocyte growth factor signaling pathway
Evidence codes: ISO sequence orthology

Genes annotated directly (1):
- Met (MET proto-oncogene, receptor tyrosine kinase): ISO PMID:19506583
